# O-Antigen nucleotide sugar biosynthesis - Dipodomys merriami (Merriam's kangaroo rat)
KEGG pathway dmer00541
Organism: Dipodomys merriami (Merriam's kangaroo rat) (Eukaryotes > Animals > Mammals > Rodents)
Genes are placed on KEGG's reference pathway by orthology. The organism may not use every step.
Only part of this genome's gene assignments is listed here.
Class: Metabolism > Glycan biosynthesis and metabolism

CMP-Neu5Ac/Neu5Gc biosynthesis, animals, UDP-GlcNAc => CMP-Neu5Ac => CMP-Neu5Gc (module M00955, complete in this genome):
1) UDP-N-acetyl-alpha-D-glucosamine => N-Acetyl-D-mannosamine. UDP-N-acetyl-alpha-D-glucosamine + H2O <=> N-Acetyl-D-mannosamine + UDP (R00414, EC 3.2.1.183). Catalysed by bifunctional UDP-N-acetylglucosamine 2-epimerase / N-acetylmannosamine kinase: Gne (138818724).
2) N-Acetyl-D-mannosamine => N-Acetyl-D-mannosamine 6-phosphate. ATP + N-Acetyl-D-mannosamine <=> ADP + N-Acetyl-D-mannosamine 6-phosphate (R02705, EC 2.7.1.60). Catalysed by bifunctional UDP-N-acetylglucosamine 2-epimerase / N-acetylmannosamine kinase: Gne.
3) N-Acetyl-D-mannosamine 6-phosphate <=> N-Acetylneuraminate 9-phosphate. N-Acetylneuraminate 9-phosphate + Orthophosphate <=> N-Acetyl-D-mannosamine 6-phosphate + Phosphoenolpyruvate + H2O (R04435, EC 2.5.1.56, 2.5.1.57). Catalysed by sialic acid synthase: Nans (138819151).
4) N-Acetylneuraminate 9-phosphate => N-Acetylneuraminate. N-Acetylneuraminate 9-phosphate + H2O <=> N-Acetylneuraminate + Orthophosphate (R01805, EC 3.1.3.29). Catalysed by N-acylneuraminate-9-phosphatase: Nanp (138816646).
5) N-Acetylneuraminate <=> CMP-N-acetylneuraminate. CTP + N-Acetylneuraminate <=> Diphosphate + CMP-N-acetylneuraminate (R01117, EC 2.7.7.43). Catalysed by N-acylneuraminate/3-deoxy-D-glycero-D-galacto-nononate cytidylyltransferase: Cmas (138820103).
6) CMP-N-acetylneuraminate => CMP-N-glycoloylneuraminate. CMP-N-acetylneuraminate + 2 Ferrocytochrome b5 + Oxygen + 2 H+ <=> CMP-N-glycoloylneuraminate + 2 Ferricytochrome b5 + H2O (R01115, EC 1.14.18.2). Catalysed by CMP-N-acetylneuraminate monooxygenase: 138828385.

Further reactions:
UDP-glucose => UDP-glucuronate. UDP-glucose + H2O + 2 NAD+ <=> UDP-glucuronate + 2 NADH + 2 H+ (R00286, EC 1.1.1.22). Catalysed by UDPglucose 6-dehydrogenase: Ugdh (138821090).
dTDP-glucose => dTDP-4-oxo-6-deoxy-D-glucose. dTDP-glucose <=> dTDP-4-oxo-6-deoxy-D-glucose + H2O (R06513, EC 4.2.1.46). Catalysed by dTDP-glucose 4,6-dehydratase: Tgds (138814024).
D-Mannose 6-phosphate => 3-Deoxy-D-glycero-D-galacto-non-2-ulopyranosonate 9-phosphate. Phosphoenolpyruvate + D-Mannose 6-phosphate + H2O <=> 3-Deoxy-D-glycero-D-galacto-non-2-ulopyranosonate 9-phosphate + Orthophosphate (R11439, EC 2.5.1.132). Catalysed by sialic acid synthase: Nans.
3-Deoxy-D-glycero-D-galacto-non-2-ulopyranosonate => CMP-3-deoxy-D-glycero-D-galacto-non-2-ulopyranosonate. CTP + 3-Deoxy-D-glycero-D-galacto-non-2-ulopyranosonate <=> Diphosphate + CMP-3-deoxy-D-glycero-D-galacto-non-2-ulopyranosonate (R11441, EC 2.7.7.92). Catalysed by N-acylneuraminate/3-deoxy-D-glycero-D-galacto-nononate cytidylyltransferase: Cmas.
GDP-mannose => GDP-4-dehydro-6-deoxy-D-mannose. GDP-mannose <=> GDP-4-dehydro-6-deoxy-D-mannose + H2O (R00888, EC 4.2.1.47). Catalysed by GDPmannose 4,6-dehydratase: Gmds (138828497).
Ferrocytochrome b5 + N-Acetylneuraminate => Ferricytochrome b5 + N-Glycoloyl-neuraminate. N-Acetylneuraminate + 2 Ferrocytochrome b5 + Oxygen + 2 H+ <=> N-Glycoloyl-neuraminate + 2 Ferricytochrome b5 + H2O (R01803, EC 1.14.18.2). Catalysed by CMP-N-acetylneuraminate monooxygenase: 138828385.
N-Glycoloyl-neuraminate <=> CMP-N-glycoloylneuraminate. CTP + N-Glycoloyl-neuraminate <=> Diphosphate + CMP-N-glycoloylneuraminate (R04215, EC 2.7.7.43). Catalysed by N-acylneuraminate/3-deoxy-D-glycero-D-galacto-nononate cytidylyltransferase: Cmas.
Ferricytochrome b5 => Ferrocytochrome b5. NADH + 2 Ferricytochrome b5 <=> NAD+ + 2 Ferrocytochrome b5 + H+ (R00100, EC 1.6.2.2). Catalysed by cytochrome-b5 reductase: 138807142, Cyb5r3 (138811826), Cyb5r4 (138818970), Cyb5r2 (138836497), Cyb5r1 (138841170).
N-Acetylneuraminate => N-Acetyl-D-mannosamine. N-Acetylneuraminate <=> N-Acetyl-D-mannosamine + Pyruvate (R01811, EC 4.1.3.3). Catalysed by N-acetylneuraminate lyase: Npl (138835772).
D-Glucose 1-phosphate <=> UDP-glucose. UTP + D-Glucose 1-phosphate <=> Diphosphate + UDP-glucose (R00289, EC 2.7.7.9). Catalysed by UTP--glucose-1-phosphate uridylyltransferase: 138815256, 138839050.
N-Acetyl-alpha-D-glucosamine 1-phosphate => UDP-N-acetyl-alpha-D-glucosamine. UTP + N-Acetyl-alpha-D-glucosamine 1-phosphate <=> Diphosphate + UDP-N-acetyl-alpha-D-glucosamine (R00416, EC 2.7.7.23). Catalysed by UDP-N-acetylglucosamine/UDP-N-acetylgalactosamine diphosphorylase: Uap1l1 (138822337), Uap1 (138835713).

Modules complete in this genome:
CMP-Neu5Ac/Neu5Gc biosynthesis, animals, UDP-GlcNAc => CMP-Neu5Ac => CMP-Neu5Gc (M00955)
